One subsystem of Gut microbiome atlas model msp_0749, a genome-scale metabolic model of unclassified Sutterella (metagenomic species pangenome msp_0749): 8 reactions.
The model file names no subsystems; reactions are grouped by the subsystem or pathway that their identifiers have in BiGG, VMH, KEGG or MetaCyc, so a group may be only a fragment of its pathway.

1. (R,R)-Tartrate hydro-lyase, EC 4.2.1.32, 4.2.1.81
   Tartrate → H2O + Oxaloacetate  (cytosol)

2. 4-Hydroxy-2-oxoglutarate glyoxylate-lyase, EC 4.1.3.16, 4.1.1.3, 4.1.2.14
   4-Hydroxy-2-oxoglutarate → Pyruvate + Glyoxalate  (cytosol)

3. Glycolate:NAD+ oxidoreductase, EC 1.1.1.26, 1.1.1.29
   NADH + Glyoxalate + H+ → NAD + Glycolate  (cytosol)

4. (S)-2-Hydroxy-acid:oxygen 2-oxidoreductase, EC 1.1.3.15
   O2 + Glycolate → H2O2 + Glyoxalate  (cytosol)

5. Formate:NAD+ oxidoreductase, EC 1.2.1.2
   NAD + Formate → NADH + CO2  (cytosol)

6. glycine synthase, EC 2.1.2.10
   NAD + Glycine + Tetrahydrofolate ⇌ NADH + CO2 + NH3 + 5-10-Methylenetetrahydrofolate  (cytosol)

7. glycolaldehyde:NAD+ oxidoreductase, EC 1.2.1.21
   H2O + NAD + Glycolaldehyde → NADH + 2 H+ + Glycolate  (cytosol)

8. 2-Phosphoglycolate phosphohydrolase, EC 3.1.3.18
   H2O + 2-Phosphoglycolate → Phosphate + H+ + Glycolate  (cytosol)

Subsystem: Glyoxylate and dicarboxylate metabolism